Glycerol degradation via glycerol kinase pathway in Medicago truncatula

Class: Polyol metabolism. Proteins placed by automatic annotation (unreviewed entries).

Sub-pathway: sn-glycerol 3-phosphate from glycerol
Step 1 of 1: glycerol kinase (EC 2.7.1.30). Genes: MTR_4g009920 (G7JGV7)
  glycerol + ATP = sn-glycerol 3-phosphate + ADP + H(+) [RHEA:21644]
